MapMan bin: Vesicle trafficking > Golgi-ER retrograde trafficking
Species: Triticum turgidum
Database: MapMan bin assignment (PLAZA 5.0)
Identifier: 22.2
Parent bin: Vesicle trafficking
Child terms with annotated genes: Vesicle trafficking > Golgi-ER retrograde trafficking > Coat protein I (COPI) coatomer machinery (28); Vesicle trafficking > Golgi-ER retrograde trafficking > protein cargo receptor activities (21); Vesicle trafficking > Golgi-ER retrograde trafficking > vesicle tethering (26)

Vesicle trafficking > Golgi-ER retrograde trafficking > Coat protein I (COPI) coatomer machinery (28):
TRITD3Av1G099720, TRITD2Bv1G209920, TRITD3Av1G214790, TRITD1Av1G101210, TRITD1Bv1G144440, TRITD5Av1G125340, TRITD5Bv1G103650, TRITD4Bv1G141400, TRITD2Av1G247900, TRITD4Bv1G202220, TRITD3Bv1G201500, TRITD7Av1G025720, TRITD1Av1G158910, TRITD6Av1G080380, TRITD6Bv1G084180, TRITD1Bv1G162950, TRITD3Bv1G097990, TRITD3Av1G102330, TRITD3Bv1G152600, TRITD3Av1G216210, TRITD4Av1G234380, TRITD4Bv1G013220, TRITD5Av1G253490, TRITD1Bv1G103100, TRITD1Av1G176700,
TRITD4Av1G193070, TRITD4Av1G028190, TRITD3Bv1G098220

Vesicle trafficking > Golgi-ER retrograde trafficking > protein cargo receptor activities (21):
TRITD1Av1G184900, TRITD1Av1G200560, TRITD1Bv1G173220, TRITD1Bv1G191990, TRITD2Av1G086520, TRITD2Av1G197190, TRITD2Bv1G091670, TRITD2Bv1G161190, TRITD3Bv1G000240, TRITD4Av1G064550, TRITD4Av1G215570, TRITD4Bv1G110980, TRITD5Av1G214650, TRITD5Bv1G211060, TRITD5Bv1G244690, TRITD7Av1G144820, TRITD7Av1G144860, TRITD7Av1G221080, TRITD7Bv1G104650, TRITD7Bv1G104660, TRITD7Bv1G170110

Vesicle trafficking > Golgi-ER retrograde trafficking > vesicle tethering (26):
TRITD1Av1G149280, TRITD1Bv1G141210, TRITD2Av1G025540, TRITD2Bv1G033420, TRITD3Av1G199250, TRITD3Av1G254800, TRITD3Bv1G180490, TRITD3Bv1G247980, TRITD4Av1G025590, TRITD4Av1G160510, TRITD4Av1G213780, TRITD4Bv1G043590, TRITD4Bv1G144230, TRITD5Av1G052480, TRITD5Bv1G048250, TRITD5Bv1G236380, TRITD5Bv1G246290, TRITD6Av1G188650, TRITD6Av1G199330, TRITD6Bv1G178080, TRITD7Av1G128670, TRITD7Av1G208730, TRITD7Av1G249860, TRITD7Bv1G112690, TRITD7Bv1G161990,
TRITD7Bv1G198290
